Organism: Oryza sativa Kitaake
Source: MapMan bin assignment (PLAZA 5.0)

Genes assigned to this bin (1):
- OsKitaake04g072700

MapMan bin: Cell wall organisation > sporopollenin > biosynthesis > acyl-CoA synthetase (ACS5)
Identifier: 21.8.1.3
Parent bin: Cell wall organisation > sporopollenin > biosynthesis
